Pathway: Sulfur relay system - Planococcus sp. Y42
KEGG pathway pmar04122
Organism: Planococcus sp. Y42 (Prokaryotes > Bacteria > Bacilli > Planococcus)
Projected from a reference pathway through KEGG orthologs, so not all of it need apply to this organism.
Class: Genetic Information Processing > Folding, sorting and degradation

## Interactions and regulation (reference wiring, genes placed by orthology)
B0X71_06655 [iscS]/B0X71_07385 [iscS] activates B0X71_11045 [TST]/B0X71_03585 [TST].
B0X71_06655 [iscS]/B0X71_07385 [iscS] activates B0X71_17140 [tusA].
B0X71_01630 [moaD] binds B0X71_01600 [moeB].
B0X71_01630 [moaD] activates B0X71_01625 [MOCS2B].
B0X71_06655 [iscS]/B0X71_07385 [iscS] activates B0X71_01600 [moeB].
B0X71_06655 [iscS]/B0X71_07385 [iscS] activates B0X71_06660 [thiI].

## Genes
B0X71_06655: aminotransferase class V [K04487; EC 2.8.1.7]
B0X71_07385: cysteine desulfurase NifS [K04487; EC 2.8.1.7]
B0X71_11045: sulfurtransferase [K01011; EC 2.8.1.1, 2.8.1.2]
B0X71_03585: sulfurtransferase [K01011; EC 2.8.1.1, 2.8.1.2]
B0X71_17140: hypothetical protein [K04085; EC 2.8.1.-]
B0X71_07390: tRNA 2-thiouridine(34) synthase MnmA [K00566; EC 2.8.1.13]
B0X71_01625: molybdopterin synthase subunit 2 [K03635; EC 2.8.1.12]
B0X71_01640: cyclic pyranopterin phosphate synthase MoaA [K03639; EC 4.1.99.22]
B0X71_01630: molybdopterin converting factor subunit 1 [K03636]
B0X71_01600: thiamine biosynthesis protein ThiF [K21029; EC 2.7.7.80]
B0X71_01610: molybdenum cofactor biosynthesis protein C [K03637; EC 4.6.1.17]
B0X71_01605: molybdenum cofactor biosynthesis protein [K03638; EC 2.7.7.75]
B0X71_06660: tRNA 4-thiouridine(8) synthase ThiI [K03151; EC 2.8.1.4]
